7,8-dihydroneopterin triphosphate biosynthesis in Cocos nucifera

Class: Cofactor biosynthesis. Proteins placed by automatic annotation (unreviewed entries).

Other members. Genes: COCNU_11G002840 (A0A8K0N968)
